A KEGG organism pathway
Organism: Latimeria chalumnae (coelacanth) (Eukaryotes > Animals > Fishes > Coelacanthiformes)
Genes are placed on KEGG's reference pathway by orthology. The organism may not use every step.

Genes:
* FAP (102366892): dipeptidyl peptidase 4-like [K01278; EC 3.4.14.5]
* CLDN2 (102346132): claudin 2 [K06087]
* CLDN20 (102346405): claudin 20 [K06087]
* 102346705: claudin-4-like [K06087]
* 102348319: claudin-23-like [K06087]
* CLDN7 (102348453): claudin 7 [K06087]
* CLDN18 (102348514): claudin 18 [K06087]
* 102348536: claudin-4-like [K06087]
* 102348856: claudin-4-like [K06087]
* CLDN10A (102349252): claudin 10 [K06087]
* 102349312: claudin-9-like [K06087]
* 102352367: claudin-4-like [K06087]
* 102352640: claudin-9-like [K06087]
* 102352776: claudin-8-like [K06087]
* 102352912: claudin-4-like [K06087]
* 102353037: claudin-8-like [K06087]
* CLDN1 (102353622): claudin 1 [K06087]
* CLDN19 (102353687): claudin 19 [K06087]
* CLDN16 (102353879): claudin 16 [K06087]
* CLDN11B (102355738): claudin 11 [K06087]
* CLDN34A (102356470): claudin 34 [K06087]
* CLDN12 (102356678): claudin 12 [K06087]
* 102356736: putative claudin-24 [K06087]
* CLDN5A (102359825): claudin 5 [K06087]
* 102360103: claudin-19-like [K06087]
* CLDN15 (102360311): claudin 15 [K06087]
* 102361500: claudin-23-like [K06087]
* 102362450: claudin-16-like [K06087]
* 102362476: claudin-3-like [K06087]
* 102362746: claudin-4-like [K06087]
* CLDN26 (102364939): claudin-22 [K06087]
* 102365642: claudin-4-like [K06087]
* 102366392: claudin-3-like [K06087]
* CLDN14 (102367683): claudin 14 [K06087]
* 106705730: claudin-9-like [K06087]
* 106705732: claudin-9-like [K06087]
* OCLNB (102353306): occludin [K06088]
* 102362150: occludin [K06088]
* HSPG2 (102366028): heparan sulfate proteoglycan 2 [K06255]
* CD9A (102358653): CD9 antigen-like [K06460]
* 102361086: CD63 antigen-like [K06497]
* CD63 (102364857): CD63 molecule [K06497]
* CD81A (102362451): CD81 molecule [K06508]
* LAMP1A (102353801): lysosomal associated membrane protein 1 [K06528]
* LAMP2 (102362692): lysosomal associated membrane protein 2 [K06528]
* EPCAM (102346701): epithelial cell adhesion molecule [K06737]
* 102353450: epithelial cell adhesion molecule-like [K06737]
* TSG101A (102361397): tumor susceptibility 101 [K12183]
* 102355635: charged multivesicular body protein 4b-like [K12194]
* CHMP4BA (102356039): charged multivesicular body protein 4B [K12194]
* VPS4A (102352172): vacuolar protein sorting 4 homolog A [K12196]
* 102367637: vacuolar protein sorting-associated protein 4B [K12196]
* CHMP1B (102354714): charged multivesicular body protein 1B [K12197]
* CHMP1A (102364723): charged multivesicular body protein 1A [K12197]
* PDCD6IP (102351177): programmed cell death 6 interacting protein [K12200]
* LDLRA (102359035): low density lipoprotein receptor [K12473]
* SCARB1 (102347852): scavenger receptor class B member 1 [K13885]
* SLC10A1 (102347148): solute carrier family 10 (sodium/bile acid cotransporter), member 1 [K14341]
* CHMP7 (102354691): charged multivesicular body protein 7 [K15053]
* IST1 (102354928): vacuolar protein sorting-associated protein IST1 [K19476]
* TGOLN2 (102345157): trans-Golgi network integral membrane protein [K27870]

This pathway is Virion - Hepatitis viruses - Latimeria chalumnae (coelacanth).
KEGG pathway lcm03272
Class: Genetic Information Processing > Information processing in viruses
